Organism: Pseudolysinimonas yzui. Proteins placed by automatic annotation (unreviewed entries).

Sub-pathway: IMP from 5-formamido-1-(5-phospho-D-ribosyl)imidazole-4-carboxamide
Step 1 of 1: IMP cyclohydrolase (EC 3.5.4.10); phosphoribosylaminoimidazolecarboxamide formyltransferase (EC 2.1.2.3). Genes: purH (GCM10011600_21340, A0A8J3GRT6)
  IMP + H2O = 5-formamido-1-(5-phospho-D-ribosyl)imidazole-4-carboxamide [RHEA:18445]
  (6R)-10-formyltetrahydrofolate + 5-amino-1-(5-phospho-beta-D-ribosyl)imidazole-4-carboxamide = 5-formamido-1-(5-phospho-D-ribosyl)imidazole-4-carboxamide + (6S)-5,6,7,8-tetrahydrofolate [RHEA:22192]

Sub-pathway: N(1)-(5-phospho-D-ribosyl)glycinamide from 5-phospho-alpha-D-ribose 1-diphosphate
Step 1 of 2: amidophosphoribosyltransferase (EC 2.4.2.14). Genes: purF (GCM10011600_24330, A0A8J3GRX8)
  5-phospho-beta-D-ribosylamine + L-glutamate + diphosphate = 5-phospho-alpha-D-ribose 1-diphosphate + L-glutamine + H2O [RHEA:14905]
Step 2 of 2: phosphoribosylamine--glycine ligase (EC 6.3.4.13). Genes: purD (GCM10011600_24290, A0A8J3M1S5)
  5-phospho-beta-D-ribosylamine + glycine + ATP = N(1)-(5-phospho-beta-D-ribosyl)glycinamide + ADP + phosphate + H(+) [RHEA:17453]

Sub-pathway: N(2)-formyl-N(1)-(5-phospho-D-ribosyl)glycinamide from N(1)-(5-phospho-D-ribosyl)glycinamide (10-formyl THF route)
Step 1 of 1: phosphoribosylglycinamide formyltransferase 1 (EC 2.1.2.2). Genes: purN (GCM10011600_21350, A0A8J3GRJ2)
  N(1)-(5-phospho-beta-D-ribosyl)glycinamide + (6R)-10-formyltetrahydrofolate = N(2)-formyl-N(1)-(5-phospho-beta-D-ribosyl)glycinamide + (6S)-5,6,7,8-tetrahydrofolate + H(+) [RHEA:15053]

Sub-pathway: 5-amino-1-(5-phospho-D-ribosyl)imidazole from N(2)-formyl-N(1)-(5-phospho-D-ribosyl)glycinamide
Step 1 of 2: phosphoribosylformylglycinamidine synthase (EC 6.3.5.3). Genes: purS (GCM10011600_24210, A0A8J3GRR0), purL (GCM10011600_24030, A0A8J3GRV8)
  N(2)-formyl-N(1)-(5-phospho-beta-D-ribosyl)glycinamide + L-glutamine + ATP + H2O = 2-formamido-N(1)-(5-O-phospho-beta-D-ribosyl)acetamidine + L-glutamate + ADP + phosphate + H(+) [RHEA:17129]
Step 1 of 2: phosphoribosylformylglycinamidine synthase (EC 6.3.5.3); glutaminase (EC 3.5.1.2). Genes: purQ (GCM10011600_24200, A0A8J3GS37)
  N(2)-formyl-N(1)-(5-phospho-beta-D-ribosyl)glycinamide + L-glutamine + ATP + H2O = 2-formamido-N(1)-(5-O-phospho-beta-D-ribosyl)acetamidine + L-glutamate + ADP + phosphate + H(+) [RHEA:17129]
  L-glutamine + H2O = L-glutamate + NH4(+) [RHEA:15889]
Step 2 of 2: phosphoribosylformylglycinamidine cyclo-ligase (EC 6.3.3.1). Genes: purM (GCM10011600_24340, A0A8J3GSE6)
  2-formamido-N(1)-(5-O-phospho-beta-D-ribosyl)acetamidine + ATP = 5-amino-1-(5-phospho-beta-D-ribosyl)imidazole + ADP + phosphate + H(+) [RHEA:23032]

Sub-pathway: 5-amino-1-(5-phospho-D-ribosyl)imidazole-4-carboxylate from 5-amino-1-(5-phospho-D-ribosyl)imidazole (N5-CAIR route)
Step 1 of 2: 5-(carboxyamino)imidazole ribonucleotide synthase (EC 6.3.4.18). Genes: purK (GCM10011600_15390, A0A8J3M477)
  5-amino-1-(5-phospho-beta-D-ribosyl)imidazole + hydrogencarbonate + ATP = 5-carboxyamino-1-(5-phospho-D-ribosyl)imidazole + ADP + phosphate + 2 H(+) [RHEA:19317]
Step 2 of 2: 5-(carboxyamino)imidazole ribonucleotide mutase (EC 5.4.99.18). Genes: purE (GCM10011600_15400, A0A8J3GQ93)
  5-carboxyamino-1-(5-phospho-D-ribosyl)imidazole + H(+) = 5-amino-1-(5-phospho-D-ribosyl)imidazole-4-carboxylate [RHEA:13193]

Sub-pathway: 5-amino-1-(5-phospho-D-ribosyl)imidazole-4-carboxamide from 5-amino-1-(5-phospho-D-ribosyl)imidazole-4-carboxylate
Step 1 of 2: phosphoribosylaminoimidazolesuccinocarboxamide synthase (EC 6.3.2.6). Genes: purC (GCM10011600_24280, A0A8J3GSJ6)
  5-amino-1-(5-phospho-D-ribosyl)imidazole-4-carboxylate + L-aspartate + ATP = (2S)-2-[5-amino-1-(5-phospho-beta-D-ribosyl)imidazole-4-carboxamido]succinate + ADP + phosphate + 2 H(+) [RHEA:22628]

Sub-pathway: formate from 10-formyl-5,6,7,8-tetrahydrofolate
Step 1 of 1: formyltetrahydrofolate deformylase (EC 3.5.1.10). Genes: purU (GCM10011600_28910, A0A8J3GT65)
  (6R)-10-formyltetrahydrofolate + H2O = (6S)-5,6,7,8-tetrahydrofolate + formate + H(+) [RHEA:19833]

Pathway: IMP biosynthesis via de novo pathway (purine metabolism) in Pseudolysinimonas yzui.
